Organism: Struthio camelus australis. Proteins placed by automatic annotation (unreviewed entries).

Member: trimethyllysine dioxygenase (EC 1.14.11.8). Genes: N308_01022 (A0A093GPI3)
  N(6),N(6),N(6)-trimethyl-L-lysine + 2-oxoglutarate + O2 = (3S)-3-hydroxy-N(6),N(6),N(6)-trimethyl-L-lysine + succinate + CO2 [RHEA:14181]

Pathway: carnitine biosynthesis (amine and polyamine biosynthesis) in Struthio camelus australis.
